Sec pathway in Corynebacterium diphtheriae NCTC11397

Genome GCF_001457455.1 (Actinomycetota); 6 of 9 orthologous groups present.

- SecA, Preprotein translocase subunit SecA (COG0653): AT687_RS03080 (WP_014318778.1, 853 aa), AT687_RS05815 (WP_021335003.1, 764 aa)
- SecE, Preprotein translocase subunit SecE (COG0690): AT687_RS01725 (WP_004566656.1, 101 aa)
- SecY, Preprotein translocase subunit SecY (COG0201): AT687_RS02305 (WP_010934368.1, 440 aa)
- Srp, Signal recognition particle GTPase Srp/Ffh (COG0541): AT687_RS07455 (WP_014308468.1, 538 aa)
- FtsY, Signal recognition particle GTPase FtsY (COG0552): AT687_RS07475 (WP_014319167.1, 516 aa)
- YidC, Membrane protein insertase Oxa1/YidC/SpoIIIJ (COG0706): AT687_RS11580 (WP_014319598.1, 317 aa)
Not found in this genome: SecB (COG1952), SecG (COG1314), Oxa1 (COG1422)
